Pseudomonas nicosulfuronedens S14 (Dengtongchu/Genome-metabolic-model): Heavy Metal Tolerance
Organism: Pseudomonas nicosulfuronedens
5 reactions and 4 genes.
The model file names no subsystems; reactions are grouped by the subsystem or pathway that their identifiers have in BiGG, VMH, KEGG or MetaCyc, so a group may be only a fragment of its pathway.

reaction | equation | compartment | EC | gene rule | PMID
Arsenite transporter via proton antiport  periplasm | Arsenite [cytosol] + H+ [periplasm] => Arsenite [periplasm] + H+ [cytosol] | several | - | NODE_12_length_113060_cov_41_574721_13 | -
Cadmium  Cd2  transport out via proton antiport  cytosolexternal | Cadmium [cytosol] + H+ [periplasm] => Cadmium [extracellular space] + H+ [cytosol] | several | - | NODE_18_length_44832_cov_43_303478_19 and NODE_18_length_44832_cov_43_303478_20 and NODE_18_length_44832_cov_43_303478_21 | -
Cadmium  Cd2  transport out via proton antiport  periplasmexternal | Cadmium [periplasm] + H+ [periplasm] => Cadmium [extracellular space] + H+ [cytosol] | several | - | NODE_18_length_44832_cov_43_303478_19 and NODE_18_length_44832_cov_43_303478_20 and NODE_18_length_44832_cov_43_303478_21 | -
Zinc  Zn2  transport out via proton antiport  cytosolexternal | H+ [periplasm] + Zinc [cytosol] => H+ [cytosol] + Zinc [extracellular space] | several | - | NODE_18_length_44832_cov_43_303478_19 and NODE_18_length_44832_cov_43_303478_20 and NODE_18_length_44832_cov_43_303478_21 | -
Zinc  Zn2  transport out via proton antiport  periplasmexternal | H+ [periplasm] + Zinc [periplasm] => H+ [cytosol] + Zinc [extracellular space] | several | - | NODE_18_length_44832_cov_43_303478_19 and NODE_18_length_44832_cov_43_303478_20 and NODE_18_length_44832_cov_43_303478_21 | -